1,4-dihydroxy-2-naphthoate biosynthesis in Rhodoglobus vestalii

Class: Quinol/quinone metabolism. Proteins placed by automatic annotation (unreviewed entries).

Sub-pathway: 1,4-dihydroxy-2-naphthoate from chorismate
Step 2 of 7: 2-succinyl-5-enolpyruvyl-6-hydroxy-3-cyclohexene-1-carboxylic-acid synthase (EC 2.2.1.9). Genes: menD (FB472_1066, A0A8H2PTP3)
  isochorismate + 2-oxoglutarate + H(+) = 5-enolpyruvoyl-6-hydroxy-2-succinyl-cyclohex-3-ene-1-carboxylate + CO2 [RHEA:25593]
Step 4 of 7: o-succinylbenzoate synthase (EC 4.2.1.113). Genes: menC (FB472_1073, A0A8H2K4A3)
  (1R,6R)-6-hydroxy-2-succinyl-cyclohexa-2,4-diene-1-carboxylate = 2-succinylbenzoate + H2O [RHEA:10196]
Step 6 of 7: 1,4-dihydroxy-2-naphthoyl-CoA synthase (EC 4.1.3.36). Genes: menB (FB472_1071, A0A8H2K8A7)
  2-succinylbenzoyl-CoA + H(+) = 1,4-dihydroxy-2-naphthoyl-CoA + H2O [RHEA:26562]
